One subsystem of EMBL GEMs Mycobacterium leprae TN, a genome-scale metabolic model of Mycobacterium leprae TN: 20 reactions and 21 genes.
The model file names no subsystems; reactions are grouped by the subsystem or pathway that their identifiers have in BiGG, VMH, KEGG or MetaCyc, so a group may be only a fragment of its pathway.

1. Adenylosuccinate synthase, EC 6.3.4.4
   L-Aspartate + GTP + IMP → N6-(1,2-Dicarboxyethyl)-AMP + GDP + 2 H+ + Phosphate  (cytosol)
   Genes: NP_301321.1

2. Adenylsuccinate lyase, EC 4.3.2.2
   N6-(1,2-Dicarboxyethyl)-AMP ⇌ AMP + Fumarate  (cytosol)
   Genes: NP_302458.1

3. Adenylosuccinate lyase, EC 4.3.2.2
   (S)-2-[5-Amino-1-(5-phospho-D-ribosyl)imidazole-4-carboxamido]succinate ⇌ 5-Amino-1-(5-Phospho-D-ribosyl)imidazole-4-carboxamide + Fumarate  (cytosol)
   Genes: NP_302458.1

4. Phosphoribosylaminoimidazolecarboxamide formyltransferase, EC 2.1.2.3
   10-Formyltetrahydrofolate + 5-Amino-1-(5-Phospho-D-ribosyl)imidazole-4-carboxamide ⇌ 5-Formamido-1-(5-phospho-D-ribosyl)imidazole-4-carboxamide + 5,6,7,8-Tetrahydrofolate  (cytosol)
   Genes: NP_301246.1

5. IMP cyclohydrolase, EC 3.5.4.10
   H2O + IMP ⇌ 5-Formamido-1-(5-phospho-D-ribosyl)imidazole-4-carboxamide  (cytosol)
   Genes: NP_301246.1

6. Phosphoribosylglycinamide formyltransferase, EC 2.1.2.2
   10-Formyltetrahydrofolate + N1-(5-Phospho-D-ribosyl)glycinamide ⇌ N2-Formyl-N1-(5-phospho-D-ribosyl)glycinamide + H+ + 5,6,7,8-Tetrahydrofolate  (cytosol)
   Genes: NP_301245.1

7. Phosphoribosylformylglycinamidine synthase, EC 6.3.5.3
   ATP + N2-Formyl-N1-(5-phospho-D-ribosyl)glycinamide + L-Glutamine + H2O → ADP + 2-(Formamido)-N1-(5-phospho-D-ribosyl)acetamidine + L-Glutamate + H+ + Phosphate  (cytosol)
   Genes: NP_302451.1 and NP_302453.1

8. Phosphoribosylaminoimidazole synthase, EC 6.3.3.1
   ATP + 2-(Formamido)-N1-(5-phospho-D-ribosyl)acetamidine → ADP + 5-amino-1-(5-phospho-D-ribosyl)imidazole + 2 H+ + Phosphate  (cytosol)
   Genes: NP_302446.1

9. Aspartate carbamoyltransferase, EC 2.1.3.2
   L-Aspartate + Carbamoyl phosphate → N-Carbamoyl-L-aspartate + H+ + Phosphate  (cytosol)
   Genes: NP_301452.1

10. Dihydroorotase, EC 3.5.2.3
   (S)-Dihydroorotate + H2O ⇌ N-Carbamoyl-L-aspartate + H+  (cytosol)
   Genes: NP_301453.1

11. CTP synthase (glutamine), EC 6.3.4.2
   ATP + L-Glutamine + H2O + UTP → ADP + CTP + L-Glutamate + 2 H+ + Phosphate  (cytosol)
   Genes: NP_301973.1

12. Dihydoorotic acid dehydrogenase (quinone8)
   (S)-Dihydroorotate + Ubiquinone-8 → Orotate + Ubiquinol-8  (cytosol)
   Genes: NP_301928.1

13. Orotate phosphoribosyltransferase, EC 2.4.2.10
   Orotidine 5'-phosphate + Diphosphate ⇌ Orotate + 5-Phospho-alpha-D-ribose 1-diphosphate  (cytosol)
   Genes: NP_302606.1

14. Glutamine phosphoribosyldiphosphate amidotransferase, EC 2.4.2.14
   L-Glutamine + H2O + 5-Phospho-alpha-D-ribose 1-diphosphate → L-Glutamate + Diphosphate + 5-Phospho-beta-D-ribosylamine  (cytosol)
   Genes: NP_301909.1 or NP_302447.1

15. Phosphoribosylglycinamide synthase, EC 6.3.4.13
   ATP + Glycine + 5-Phospho-beta-D-ribosylamine ⇌ ADP + N1-(5-Phospho-D-ribosyl)glycinamide + H+ + Phosphate  (cytosol)
   Genes: NP_302459.1

16. Dihydroorotic acid (menaquinone-8)
   (S)-Dihydroorotate + Menaquinone 8 → Menaquinol 8 + Orotate  (cytosol)
   Genes: NP_301928.1

17. IMP dehydrogenase, EC 1.1.1.205
   H2O + IMP + NAD+ → H+ + NADH + Xanthosine 5'-phosphate  (cytosol)
   Genes: NP_301377.1 and NP_301378.1 and NP_302378.1

18. GMP synthase, EC 6.3.5.2
   ATP + L-Glutamine + H2O + Xanthosine 5'-phosphate → AMP + L-Glutamate + GMP + 2 H+ + Diphosphate  (cytosol)
   Genes: NP_301383.1

19. Orotidine-5'-phosphate decarboxylase, EC 4.1.1.23
   H+ + Orotidine 5'-phosphate → CO2 + UMP  (cytosol)
   Genes: NP_301456.1

20. Phosphoribosylaminoimidazolesuccinocarboxamide synthase, EC 6.3.2.6
   5-amino-1-(5-phospho-D-ribosyl)imidazole-4-carboxylate + L-Aspartate + ATP → (S)-2-[5-Amino-1-(5-phospho-D-ribosyl)imidazole-4-carboxamido]succinate + ADP + H+ + Phosphate  (cytosol)
   Genes: NP_302456.1

Genes: NP_302458.1, NP_301321.1, NP_301246.1, NP_301452.1, NP_301973.1, NP_301928.1, NP_301453.1, NP_301245.1, NP_301909.1, NP_302447.1, NP_301383.1, NP_301377.1, NP_301378.1, NP_302378.1, NP_301456.1, NP_302606.1, NP_302459.1, NP_302446.1, NP_302456.1, NP_302451.1, NP_302453.1

Subsystem: Purine and Pyrimidine Biosynthesis